Organism: Hymenobacter gelipurpurascens. Proteins placed by automatic annotation (unreviewed entries).

Sub-pathway: L-histidine from 5-phospho-alpha-D-ribose 1-diphosphate
Step 1 of 9: ATP phosphoribosyltransferase (EC 2.4.2.17). Genes: hisG (SAMN06265337_0812, A0A212TAR7)
  1-(5-phospho-beta-D-ribosyl)-ATP + diphosphate = 5-phospho-alpha-D-ribose 1-diphosphate + ATP [RHEA:18473]
Step 3 of 9: phosphoribosyl-AMP cyclohydrolase (EC 3.5.4.19); phosphoribosyl-ATP diphosphatase (EC 3.6.1.31). Genes: hisI (SAMN06265337_0805, A0A212TBB1)
  1-(5-phospho-beta-D-ribosyl)-5'-AMP + H2O = 1-(5-phospho-beta-D-ribosyl)-5-[(5-phospho-beta-D-ribosylamino)methylideneamino]imidazole-4-carboxamide [RHEA:20049]
  1-(5-phospho-beta-D-ribosyl)-ATP + H2O = 1-(5-phospho-beta-D-ribosyl)-5'-AMP + diphosphate + H(+) [RHEA:22828]
Step 4 of 9: 1-(5-phosphoribosyl)-5-[(5-phosphoribosylamino)methylideneamino]imidazole-4-carboxamide isomerase (EC 5.3.1.16). Genes: hisA (SAMN06265337_0807, A0A212TAM9)
  1-(5-phospho-beta-D-ribosyl)-5-[(5-phospho-beta-D-ribosylamino)methylideneamino]imidazole-4-carboxamide = 5-[(5-phospho-1-deoxy-D-ribulos-1-ylimino)methylamino]-1-(5-phospho-beta-D-ribosyl)imidazole-4-carboxamide [RHEA:15469]
Step 5 of 9: imidazole glycerol-phosphate synthase (EC 4.3.2.10). Genes: hisF (SAMN06265337_0806, A0A212TAM3)
  5-[(5-phospho-1-deoxy-D-ribulos-1-ylimino)methylamino]-1-(5-phospho-beta-D-ribosyl)imidazole-4-carboxamide + L-glutamine = D-erythro-1-(imidazol-4-yl)glycerol 3-phosphate + 5-amino-1-(5-phospho-beta-D-ribosyl)imidazole-4-carboxamide + L-glutamate + H(+) [RHEA:24793]
Step 5 of 9: imidazole glycerol-phosphate synthase (EC 4.3.2.10); glutaminase (EC 3.5.1.2). Genes: hisH (SAMN06265337_0808, A0A212TAP5)
  5-[(5-phospho-1-deoxy-D-ribulos-1-ylimino)methylamino]-1-(5-phospho-beta-D-ribosyl)imidazole-4-carboxamide + L-glutamine = D-erythro-1-(imidazol-4-yl)glycerol 3-phosphate + 5-amino-1-(5-phospho-beta-D-ribosyl)imidazole-4-carboxamide + L-glutamate + H(+) [RHEA:24793]
  L-glutamine + H2O = L-glutamate + NH4(+) [RHEA:15889]
Step 6 of 9: imidazoleglycerol-phosphate dehydratase (EC 4.2.1.19); histidinol-phosphatase (EC 3.1.3.15). Genes: hisB (SAMN06265337_0809, A0A212TAN9)
  D-erythro-1-(imidazol-4-yl)glycerol 3-phosphate = 3-(imidazol-4-yl)-2-oxopropyl phosphate + H2O [RHEA:11040]
  L-histidinol phosphate + H2O = L-histidinol + phosphate [RHEA:14465]
Step 7 of 9: histidinol-phosphate transaminase (EC 2.6.1.9). Genes: hisC (SAMN06265337_0810, A0A212TAQ4)
  L-histidinol phosphate + 2-oxoglutarate = 3-(imidazol-4-yl)-2-oxopropyl phosphate + L-glutamate [RHEA:23744]
Step 9 of 9: histidinol dehydrogenase (EC 1.1.1.23). Genes: hisD (SAMN06265337_0811, A0A212TBE4)
  L-histidinol + 2 NAD(+) + H2O = L-histidine + 2 NADH + 3 H(+) [RHEA:20641]

Pathway: L-histidine biosynthesis (amino-acid biosynthesis) in Hymenobacter gelipurpurascens.
